L-proline biosynthesis in Thiopseudomonas denitrificans

Class: Amino-acid biosynthesis. Proteins placed by automatic annotation (unreviewed entries).

Sub-pathway: L-glutamate 5-semialdehyde from L-glutamate
Step 1 of 2: glutamate 5-kinase (EC 2.7.2.11). Genes: proB (DFQ45_11083, A0A4R6TT85)
  L-glutamate + ATP = L-glutamyl 5-phosphate + ADP [RHEA:14877]
Step 2 of 2: glutamate-5-semialdehyde dehydrogenase (EC 1.2.1.41). Genes: proA (DFQ45_11153, A0A4R6TVH3)
  L-glutamate 5-semialdehyde + phosphate + NADP(+) = L-glutamyl 5-phosphate + NADPH + H(+) [RHEA:19541]

Sub-pathway: L-proline from L-glutamate 5-semialdehyde
Step 1 of 1: pyrroline-5-carboxylate reductase (EC 1.5.1.2). Genes: proC (DFQ45_10943, A0A4R6U1S8)
  L-proline + NADP(+) = (S)-1-pyrroline-5-carboxylate + NADPH + 2 H(+) [RHEA:14109]
  L-proline + NAD(+) = (S)-1-pyrroline-5-carboxylate + NADH + 2 H(+) [RHEA:14105]
